RNA biosynthesis > DNA-dependent RNA polymerase complexes > RNA polymerase V complex > subunit NRPE11
Solanum lycopersicum, MapMan bin assignment (MapMan store resource 539)

Identifier: 15.1.5.8
Parent bin: RNA biosynthesis > DNA-dependent RNA polymerase complexes > RNA polymerase V complex

Genes assigned to this bin (1):
- LOC101244156 (DNA-directed RNA polymerases II, IV and V subunit 11)
